A KEGG organism pathway
Organism: Sorghum bicolor (sorghum) (Eukaryotes > Plants > Monocots > Grass family)
The steps and any description are KEGG's general ones. This genome's genes are matched to them by orthology.

[Reactions]
* Lactosylceramide => Globotriaosylceramide. UDP-D-galactose + Lactosylceramide <=> UDP + Globotriaosylceramide (R05960, EC 2.4.1.228). Catalysed by lactosylceramide 4-alpha-galactosyltransferase: 8082872.
* Globotriaosylceramide => Lactosylceramide. H2O + Globotriaosylceramide <=> D-Galactose + Lactosylceramide (R05961, EC 3.2.1.22). Catalysed by alpha-galactosidase: 8057958, 8063464, 8063465, 8063467, 8065820, 8065821, 8074448.
* Globoside => Globotriaosylceramide. H2O + Globoside <=> N-Acetyl-D-galactosamine + Globotriaosylceramide (R05963, EC 3.2.1.52). Catalysed by hexosaminidase: 110430033, 110434167, 8056382, 8067346, 8085291.
* Globoside => IV4-alpha-Gal-Gb4Cer. UDP-D-galactose + Globoside <=> UDP + IV4-alpha-Gal-Gb4Cer (R11376, EC 2.4.1.228). Catalysed by lactosylceramide 4-alpha-galactosyltransferase: 8082872.
* NORint => NOR2 antigen. UDP-D-galactose + NORint <=> UDP + NOR2 antigen (R11377, EC 2.4.1.228). Catalysed by lactosylceramide 4-alpha-galactosyltransferase: 8082872.

Name of this pathway: Glycosphingolipid biosynthesis - globo and isoglobo series - Sorghum bicolor (sorghum)
KEGG pathway sbi00603
Class: Metabolism > Glycan biosynthesis and metabolism
